Polypeptide chain elongation in Candidatus Rickettsiella viridis

Class: Protein biosynthesis. Proteins placed by automatic annotation (unreviewed entries).

Other members. Genes: efp (RVIR1_10660, A0A2Z5UWR8)
